Adenosylcobalamin biosynthesis in Sphingomonas kyeonggiensis

Class: Cofactor biosynthesis. Proteins placed by automatic annotation (unreviewed entries).

Sub-pathway: adenosylcobalamin from cob(II)yrinate a,c-diamide
Step 2 of 7: corrinoid adenosyltransferase (EC 2.5.1.17). Genes: GGR46_004585 (A0A7W6JYN0), GGR46_003958 (A0A7W6NZ29), HNP52_000392 (A0A7W7JXT3), HNP52_001316 (A0A7W7NQJ7)
  2 cob(II)alamin + reduced [electron-transfer flavoprotein] + 2 ATP = 2 adenosylcob(III)alamin + 2 triphosphate + oxidized [electron-transfer flavoprotein] + 3 H(+) [RHEA:28671]
  2 cob(II)yrinate a,c diamide + reduced [electron-transfer flavoprotein] + 2 ATP = 2 adenosylcob(III)yrinate a,c-diamide + 2 triphosphate + oxidized [electron-transfer flavoprotein] + 3 H(+) [RHEA:11528]
Step 5 of 7: adenosylcobinamide-phosphate guanylyltransferase (EC 2.7.7.62); adenosylcobinamide kinase (EC 2.7.1.156). Genes: GGR46_003944 (A0A7W6NY62), HNP52_000406 (A0A7W7JZ06)
  adenosylcob(III)inamide phosphate + GTP + H(+) = adenosylcob(III)inamide-GDP + diphosphate [RHEA:22712]
  adenosylcob(III)inamide + ATP = adenosylcob(III)inamide phosphate + ADP + H(+) [RHEA:15769]
  adenosylcob(III)inamide + GTP = adenosylcob(III)inamide phosphate + GDP + H(+) [RHEA:15765]
Step 7 of 7: adenosylcobinamide-GDP ribazoletransferase (EC 2.7.8.26). Genes: cobS (GGR46_003948, A0A7W6JVN4)
  alpha-ribazole + adenosylcob(III)inamide-GDP = adenosylcob(III)alamin + GMP + H(+) [RHEA:16049]
  alpha-ribazole 5'-phosphate + adenosylcob(III)inamide-GDP = adenosylcob(III)alamin 5'-phosphate + GMP + H(+) [RHEA:23560]
Step 7 of 7: adenosylcobinamide-GDP ribazoletransferase (EC 2.7.8.26). Genes: cobS (HNP52_000402, A0A7W7JYA2)
  alpha-ribazole 5'-phosphate + adenosylcob(III)inamide-GDP = adenosylcob(III)alamin 5'-phosphate + GMP + H(+) [RHEA:23560]
  alpha-ribazole + adenosylcob(III)inamide-GDP = adenosylcob(III)alamin + GMP + H(+) [RHEA:16049]

Not placed at a step:
Other members. Genes: cobQ (GGR46_003945, A0A7W6NYI1), cobD (GGR46_003946, A0A7W6NZ73), cobD (HNP52_000404, A0A7W7JXV5), cobQ (HNP52_000405, A0A7W7JY23)
